EMBL GEMs Legionella feeleii WO 44C: Purine and Pyrimidine Biosynthesis
Organism: Legionella feeleii WO 44C
25 reactions and 22 genes.
The model file names no subsystems; reactions are grouped by the subsystem or pathway that their identifiers have in BiGG, VMH, KEGG or MetaCyc, so a group may be only a fragment of its pathway.

reaction | equation | compartment | EC | gene rule | PMID
Phosphoribosylaminoimidazole carboxylase (mutase rxn) | 5-amino-1-(5-phospho-D-ribosyl)imidazole-4-carboxylate <-> 5-phosphoribosyl-5-carboxyaminoimidazole | cytosol | 5.4.99.18 | WP_058447577.1 | -
Aspartate carbamoyltransferase | L-Aspartate + Carbamoyl phosphate -> N-Carbamoyl-L-aspartate + H+ + Phosphate | cytosol | 2.1.3.2 | WP_058445594.1 or WP_058447011.1 | -
Dihydroorotase | (S)-Dihydroorotate + H2O <-> N-Carbamoyl-L-aspartate + H+ | cytosol | 3.5.2.3 | WP_058445594.1 or WP_058446287.1 | -
CTP synthase (glutamine) | ATP + L-Glutamine + H2O + UTP -> ADP + CTP + L-Glutamate + 2 H+ + Phosphate | cytosol | 6.3.4.2 | WP_058444719.1 | -
Dihydoorotic acid dehydrogenase (quinone8) | (S)-Dihydroorotate + Ubiquinone-8 -> Orotate + Ubiquinol-8 | cytosol | - | WP_058444034.1 | -
Orotate phosphoribosyltransferase | Orotidine 5'-phosphate + Diphosphate <-> Orotate + 5-Phospho-alpha-D-ribose 1-diphosphate | cytosol | 2.4.2.10 | WP_058443419.1 | -
Glutamine phosphoribosyldiphosphate amidotransferase | L-Glutamine + H2O + 5-Phospho-alpha-D-ribose 1-diphosphate -> L-Glutamate + Diphosphate + 5-Phospho-beta-D-ribosylamine | cytosol | 2.4.2.14 | WP_058447572.1 | -
Phosphoribosylglycinamide synthase | ATP + Glycine + 5-Phospho-beta-D-ribosylamine <-> ADP + N1-(5-Phospho-D-ribosyl)glycinamide + H+ + Phosphate | cytosol | 6.3.4.13 | WP_058447573.1 | -
Phosphoribosylglycinamide formyltransferase | 10-Formyltetrahydrofolate + N1-(5-Phospho-D-ribosyl)glycinamide <-> N2-Formyl-N1-(5-phospho-D-ribosyl)glycinamide + H+ + 5,6,7,8-Tetrahydrofolate | cytosol | 2.1.2.2 | WP_058447574.1 | -
Phosphoribosylformylglycinamidine synthase | ATP + N2-Formyl-N1-(5-phospho-D-ribosyl)glycinamide + L-Glutamine + H2O -> ADP + 2-(Formamido)-N1-(5-phospho-D-ribosyl)acetamidine + L-Glutamate + H+ + Phosphate | cytosol | 6.3.5.3 | WP_058447568.1 or WP_058447570.1 or (WP_058447568.1 and WP_058447570.1) | -
Phosphoribosylaminoimidazole synthase | ATP + 2-(Formamido)-N1-(5-phospho-D-ribosyl)acetamidine -> ADP + 5-amino-1-(5-phospho-D-ribosyl)imidazole + 2 H+ + Phosphate | cytosol | 6.3.3.1 | WP_058447569.1 | -
Phosphoribosylaminoimidazole carboxylase | 5-amino-1-(5-phospho-D-ribosyl)imidazole + ATP + Bicarbonate -> 5-phosphoribosyl-5-carboxyaminoimidazole + ADP + H+ + Phosphate | cytosol | 6.3.4.18 | - | -
Phosphoribosylaminoimidazolecarboxamide formyltransferase | 10-Formyltetrahydrofolate + 5-Amino-1-(5-Phospho-D-ribosyl)imidazole-4-carboxamide <-> 5-Formamido-1-(5-phospho-D-ribosyl)imidazole-4-carboxamide + 5,6,7,8-Tetrahydrofolate | cytosol | 2.1.2.3 | WP_058444844.1 | -
IMP cyclohydrolase | H2O + IMP <-> 5-Formamido-1-(5-phospho-D-ribosyl)imidazole-4-carboxamide | cytosol | 3.5.4.10 | WP_058444844.1 | -
Dihydroorotic acid (menaquinone-8) | (S)-Dihydroorotate + Menaquinone 8 -> Menaquinol 8 + Orotate | cytosol | - | WP_058444034.1 | -
Dihydoorotic acid dehydrogenase  irreversible | (S)-Dihydroorotate + O2 -> Hydrogen peroxide + Orotate | cytosol | 1.3.99.11 | WP_058444034.1 | -
Orotidine-5'-phosphate decarboxylase | H+ + Orotidine 5'-phosphate -> CO2 + UMP | cytosol | 4.1.1.23 | WP_058447780.1 | -
Phosphoribosylaminoimidazolesuccinocarboxamide synthase | 5-amino-1-(5-phospho-D-ribosyl)imidazole-4-carboxylate + L-Aspartate + ATP -> (S)-2-[5-Amino-1-(5-phospho-D-ribosyl)imidazole-4-carboxamido]succinate + ADP + H+ + Phosphate | cytosol | 6.3.2.6 | WP_058447571.1 | -
Adenylosuccinate lyase | (S)-2-[5-Amino-1-(5-phospho-D-ribosyl)imidazole-4-carboxamido]succinate <-> 5-Amino-1-(5-Phospho-D-ribosyl)imidazole-4-carboxamide + Fumarate | cytosol | 4.3.2.2 | WP_058447706.1 | -
Adenylsuccinate lyase | N6-(1,2-Dicarboxyethyl)-AMP <-> AMP + Fumarate | cytosol | 4.3.2.2 | WP_058447706.1 | -
Adenylosuccinate synthase | L-Aspartate + GTP + IMP -> N6-(1,2-Dicarboxyethyl)-AMP + GDP + 2 H+ + Phosphate | cytosol | 6.3.4.4 | WP_058444899.1 | -
GMP reductase | GMP + 2 H+ + NADPH -> IMP + NADP+ + Ammonium | cytosol | 1.7.1.7 | WP_058443557.1 | -
IMP dehydrogenase | H2O + IMP + NAD+ -> H+ + NADH + Xanthosine 5'-phosphate | cytosol | 1.1.1.205 | WP_058443557.1 or WP_058444421.1 | -
GMP synthase | ATP + Ammonium + Xanthosine 5'-phosphate -> AMP + GMP + 2 H+ + Diphosphate | cytosol | 6.3.5.2 | WP_058443277.1 | -
GMP synthase | ATP + L-Glutamine + H2O + Xanthosine 5'-phosphate -> AMP + L-Glutamate + GMP + 2 H+ + Diphosphate | cytosol | 6.3.5.2 | WP_058443277.1 or WP_058444493.1 | -